One subsystem of EMBL GEMs Longilinea arvoryzae KOME 1, a genome-scale metabolic model of Longilinea arvoryzae KOME 1: 8 reactions and 8 genes.
The model file names no subsystems; reactions are grouped by the subsystem or pathway that their identifiers have in BiGG, VMH, KEGG or MetaCyc, so a group may be only a fragment of its pathway.

1. Adenosylhomocysteinase, EC 3.3.1.1
   S-Adenosyl-L-homocysteine + H2O ⇌ Adenosine + L-Homocysteine  (cytosol)
   Genes: WP_075073497.1

2. Cystathionine beta synthase, EC 4.2.1.22
   L-Homocysteine + L-Serine → L-Cystathionine + H2O  (cytosol)
   Genes: WP_075073476.1

3. Cystathionine b-lyase, EC 4.4.1.8
   L-Cystathionine + H2O → L-Homocysteine + Ammonium + Pyruvate  (cytosol)
   Genes: WP_075074364.1

4. Methionine synthase, EC 2.1.1.13
   5-Methyltetrahydrofolate + L-Homocysteine → H+ + L-Methionine + 5,6,7,8-Tetrahydrofolate  (cytosol)
   Genes: WP_075072950.1 or WP_075073427.1

5. Methionine adenosyltransferase, EC 2.5.1.6
   ATP + H2O + L-Methionine → S-Adenosyl-L-methionine + Phosphate + Diphosphate  (cytosol)
   Genes: WP_075075281.1

6. Cytosine 5 methyltransferase, EC 2.1.1.37
   S-Adenosyl-L-methionine + Cytosine ⇌ S-Adenosyl-L-homocysteine + H+ + 5-Methylcytosine  (cytosol)

7. S-adenosylhomocysteine nucleosidase, EC 3.2.2.9
   S-Adenosyl-L-homocysteine + H2O → Adenine + S-Ribosyl-L-homocysteine  (cytosol)
   Genes: WP_075073296.1

8. Methionine g lyase, EC 4.4.1.11
   H2O + L-Methionine → 2-Oxobutanoate + Ammonium + Methanethiol  (cytosol)
   Genes: WP_075071819.1

Subsystem: Methionine Metabolism